Organism: Avicennia marina
Source: MapMan bin assignment (PLAZA 5.0)

Genes assigned to this bin (1):
- MSTRG.26065

MapMan bin: Photosynthesis > photophosphorylation > chlororespiration > NADH dehydrogenase-like (NDH) complex > subcomplex B > component PnsB2/NDF2
Identifier: 1.1.8.1.3.2
Parent bin: Photosynthesis > photophosphorylation > chlororespiration > NADH dehydrogenase-like (NDH) complex > subcomplex B
